CTP biosynthesis via de novo pathway in Pseudonaja textilis

Class: Pyrimidine metabolism. Proteins placed by automatic annotation (unreviewed entries).

Sub-pathway: CTP from UDP
Step 2 of 2: CTP synthase (glutamine hydrolyzing) (EC 6.3.4.2). Genes: CTPS2 (A0A670YHF8), CTPS1 (A0A670YTI9)
  UTP + L-glutamine + ATP + H2O = CTP + L-glutamate + ADP + phosphate + 2 H(+) [RHEA:26426]
